# Virion - Hepatitis viruses - Paralichthys olivaceus (Japanese flounder)
KEGG pathway pov03272
Organism: Paralichthys olivaceus (Japanese flounder) (Eukaryotes > Animals > Fishes > other Teleostei)
Genes are placed on KEGG's reference pathway by orthology. The organism may not use every step.
Class: Genetic Information Processing > Information processing in viruses

## Genes
fap (109631145): dipeptidyl peptidase 4-like [K01278; EC 3.4.14.5]
109640464: dipeptidyl peptidase 4-like [K01278; EC 3.4.14.5]
109645925: melanoma receptor tyrosine-protein kinase-like [K04361; EC 2.7.10.1]
egfra (109646379): epidermal growth factor receptor [K04361; EC 2.7.10.1]
109646791: melanoma receptor tyrosine-protein kinase-like [K04361; EC 2.7.10.1]
109625560: putative claudin-24 [K06087]
109625568: claudin-18-like [K06087]
109625574: claudin-1-like [K06087]
cldn34a (109625619): claudin-34 [K06087]
109625919: claudin-23-like [K06087]
cldn5b (109626372): claudin-5-like [K06087]
109627775: claudin-23-like [K06087]
cldn20 (109628208): claudin-20 [K06087]
109628209: claudin-20-like [K06087]
109628481: claudin-15-like isoform X1 [K06087]
cldn7b (109628805): claudin-7-A-like isoform X1 [K06087]
cldn19 (109629343): claudin-19 isoform X1 [K06087]
109629952: claudin-8-like [K06087]
109630102: claudin-4-like [K06087]
cldn8.1 (109630144): claudin-8-like [K06087]
109630180: claudin-17-like [K06087]
109630198: claudin-4-like [K06087]
109630199: claudin-4-like [K06087]
109630200: claudin-4-like [K06087]
109630201: claudin-4-like [K06087]
109630202: claudin-4-like [K06087]
109630203: claudin-4-like [K06087]
109630292: claudin-4-like [K06087]
109630427: claudin-3-like [K06087]
109630440: claudin-3-like [K06087]
109631027: claudin-10-like [K06087]
cldn10l2 (109631029): claudin-10-like [K06087]
109631030: claudin-10-like isoform X1 [K06087]
cldn14 (109631228): claudin-14 [K06087]
cldn12 (109633397): claudin-12 [K06087]
109634209: claudin-6-like [K06087]
cldni (109634306): claudin-4-like [K06087]
cldn15a (109634782): claudin-15 [K06087]
109635642: claudin-4-like [K06087]
109635654: claudin-like protein ZF-A89 [K06087]
109635661: claudin-4-like [K06087]
109635740: claudin-4-like [K06087]
109635817: claudin-4-like [K06087]
109635894: claudin-3-like [K06087]
109635902: claudin-4-like [K06087]
109635904: claudin-4-like [K06087]
109635923: claudin-4-like [K06087]
cldn11a (109636249): claudin-11 [K06087]
cldn5a (109637137): claudin-5 [K06087]
cldn26 (109638098): putative claudin-24 [K06087]
cldn18 (109639652): claudin-18-like [K06087]
cldn7a (109639707): claudin-7-A [K06087]
cldn1 (109639728): claudin-1-like [K06087]
cldn15la (109644761): claudin-15-like [K06087]
cldn2 (109645244): claudin-14-like [K06087]
109645308: claudin-10-like [K06087]
109645309: claudin-10-like [K06087]
cldn10a (109645310): claudin-10-like isoform X1 [K06087]
109645311: claudin-10-like [K06087]
cldn35 (109646305): claudin-4-like [K06087]
109647660: claudin-20-like [K06087]
oclna (109626335): occludin-like [K06088]
hspg2 (109640818): basement membrane-specific heparan sulfate proteoglycan core protein [K06255]
cd9a (109624332): CD9 antigen-like isoform X1 [K06460]
109644010: CD9 antigen-like [K06460]
109645221: CD9 antigen-like [K06460]
cd63 (109640600): CD63 antigen [K06497]
109624428: CD81 antigen-like [K06508]
109624857: CD81 antigen-like [K06508]
lamp1a (109624819): lysosome-associated membrane glycoprotein 1 [K06528]
lamp2 (109625132): lysosome-associated membrane glycoprotein 2 isoform X1 [K06528]
lamp1b (109631360): lysosome-associated membrane glycoprotein 1-like [K06528]
epcam (109629428): epithelial cell adhesion molecule [K06737]
tsg101a (109638979): tumor susceptibility gene 101 protein-like [K12183]
109630498: charged multivesicular body protein 4b-like [K12194]
chmp4ba (109645074): charged multivesicular body protein 4b-like [K12194]
109625680: vacuolar protein sorting-associated protein 4B-like [K12196]
vps4b (109640089): vacuolar protein sorting-associated protein 4B isoform X1 [K12196]
vps4a (109641678): vacuolar protein sorting-associated protein 4A [K12196]
109624207: charged multivesicular body protein 1b-like isoform X1 [K12197]
chmp1b (109628844): charged multivesicular body protein 1b [K12197]
chmp1a (109641681): charged multivesicular body protein 1a [K12197]
pdcd6ip (109631561): programmed cell death 6-interacting protein [K12200]
ldlrb (109627633): low-density lipoprotein receptor-like isoform X1 [K12473]
ldlr (109643259): low-density lipoprotein receptor [K12473]
ldlra (109645966): low-density lipoprotein receptor-like [K12473]
scarb1 (109626525): scavenger receptor class B member 1 isoform X1 [K13885]
slc10a1 (109627998): sodium/bile acid cotransporter [K14341]
chmp7 (109644263): charged multivesicular body protein 7 [K15053]
ist1 (109625097): vacuolar protein sorting-associated protein IST1 [K19476]
tgoln2 (109633820): trans-Golgi network integral membrane protein 2 [K27870]
